L-tyrosine biosynthesis in Nadsonia fulvescens var. elongata DSM 6958

Class: Amino-acid biosynthesis. Proteins placed by automatic annotation (unreviewed entries).

Sub-pathway: (4-hydroxyphenyl)pyruvate from prephenate (NADP(+) route)
Step 1 of 1: prephenate dehydrogenase (NADP(+)) (EC 1.3.1.13). Genes: NADFUDRAFT_51509 (A0A1E3PHM1)
  prephenate + NADP(+) = 3-(4-hydroxyphenyl)pyruvate + CO2 + NADPH [RHEA:21640]
